EMBL GEMs Brenneria goodwinii OBR1: Tyrosine, Tryptophan, and Phenylalanine Metabolism
Organism: Brenneria goodwinii OBR1
21 reactions and 32 genes.
The model file names no subsystems; reactions are grouped by the subsystem or pathway that their identifiers have in BiGG, VMH, KEGG or MetaCyc, so a group may be only a fragment of its pathway.

1. 3-deoxy-D-arabino-heptulosonate 7-phosphate synthetase (DDPA), EC 2.5.1.54
   D-Erythrose 4-phosphate + H2O + Phosphoenolpyruvate -> 2-Dehydro-3-deoxy-D-arabino-heptonate 7-phosphate + Phosphate  (cytosol)
   Genes: aroG or WP_048637768.1 or WP_048639909.1

2. 3-dehydroquinate synthase (DHQS), EC 4.2.3.4
   2-Dehydro-3-deoxy-D-arabino-heptonate 7-phosphate -> 3-Dehydroquinate + Phosphate  (cytosol)
   Genes: aroB

3. 3-dehydroquinate dehydratase, irreversible (DHQTi), EC 4.2.1.10
   3-Dehydroquinate -> 3-Dehydroshikimate + H2O  (cytosol)
   Genes: aroQ or aroD

4. Shikimate dehydrogenase (SHK3Dr), EC 1.1.1.282
   3-Dehydroshikimate + H+ + Nicotinamide adenine dinucleotide phosphate - reduced <-> Nicotinamide adenine dinucleotide phosphate + Shikimate  (cytosol)
   Genes: aroE or WP_048637713.1

5. Shikimate kinase (SHKK), EC 2.7.1.71
   ATP + Shikimate -> ADP + H+ + Shikimate 5-phosphate  (cytosol)
   Genes: WP_048635852.1 or aroK or aroL

6. 3-phosphoshikimate 1-carboxyvinyltransferase (PSCVT), EC 2.5.1.19
   Phosphoenolpyruvate + Shikimate 5-phosphate <-> 5-O-(1-Carboxyvinyl)-3-phosphoshikimate + Phosphate  (cytosol)
   Genes: aroA

7. Chorismate synthase (CHORS), EC 4.2.3.5
   5-O-(1-Carboxyvinyl)-3-phosphoshikimate -> Chorismate + Phosphate  (cytosol)
   Genes: WP_048638061.1

8. Anthranilate synthase (ANS), EC 4.1.3.27
   Chorismate + L-Glutamine -> Anthranilate + L-Glutamate + H+ + Pyruvate  (cytosol)
   Genes: WP_048638929.1 and WP_048638931.1

9. Anthranilate phosphoribosyltransferase (ANPRT), EC 2.4.2.18
   Anthranilate + 5-Phospho-alpha-D-ribose 1-diphosphate -> Diphosphate + N-(5-Phospho-D-ribosyl)anthranilate  (cytosol)
   Genes: WP_048638931.1

10. Phosphoribosylanthranilate isomerase (irreversible) (PRAIi), EC 5.3.1.24
   N-(5-Phospho-D-ribosyl)anthranilate -> 1-(2-Carboxyphenylamino)-1-deoxy-D-ribulose 5-phosphate  (cytosol)
   Genes: WP_048638932.1

11. Indole-3-glycerol-phosphate synthase (IGPS), EC 4.1.1.48
   1-(2-Carboxyphenylamino)-1-deoxy-D-ribulose 5-phosphate + H+ -> C'-(3-Indolyl)-glycerol 3-phosphate + CO2 + H2O  (cytosol)
   Genes: WP_048638932.1

12. Tryptophan synthase (indoleglycerol phosphate) (TRPS1), EC 4.2.1.20
   C'-(3-Indolyl)-glycerol 3-phosphate + L-Serine -> Glyceraldehyde 3-phosphate + H2O + L-Tryptophan  (cytosol)
   Genes: WP_048638933.1 and WP_048638934.1

13. Tryptophan synthase (indoleglycerol phosphate) (TRPS3), EC 4.2.1.20
   C'-(3-Indolyl)-glycerol 3-phosphate -> Glyceraldehyde 3-phosphate + Indole  (cytosol)
   Genes: WP_048638933.1 and WP_048638934.1

14. Tryptophan synthase (indole) (TRPS2), EC 4.2.1.20
   Indole + L-Serine -> H2O + L-Tryptophan  (cytosol)
   Genes: WP_048638933.1 and WP_048638934.1

15. Phenylalanine transaminase (PHETA1), EC 2.6.1.9
   2-Oxoglutarate + L-Phenylalanine <-> L-Glutamate + Phenylpyruvate  (cytosol)
   Genes: WP_048636201.1 or WP_048636210.1 or WP_048636655.1 or ACN28R_RS20205 or WP_048637550.1 or ACN28R_RS01000 or WP_048638474.1 or pdxR or ACN28R_RS09195 or WP_048639411.1 or WP_082153068.1

16. Tyrosine transaminase (TYRTA), EC 2.6.1.1, 2.6.1.5, 2.6.1.57
   2-Oxoglutarate + L-Tyrosine <-> 3-(4-Hydroxyphenyl)pyruvate + L-Glutamate  (cytosol)
   Genes: WP_048636201.1 or WP_048636210.1 or WP_048637550.1 or ACN28R_RS01000 or WP_048638474.1 or pdxR or ACN28R_RS09195 or WP_048639411.1 or WP_082153068.1

17. Chorismate mutase (CHORM), EC 5.4.99.5
   Chorismate -> Prephenate  (cytosol)
   Genes: WP_048637769.1 or pheA

18. Prephenate dehydrogenase (PPND), EC 1.3.1.12
   Nicotinamide adenine dinucleotide + Prephenate -> 3-(4-Hydroxyphenyl)pyruvate + CO2 + Nicotinamide adenine dinucleotide - reduced  (cytosol)
   Genes: WP_048637769.1

19. Prephenate dehydratase (PPNDH), EC 4.2.1.91
   H+ + Prephenate -> CO2 + H2O + Phenylpyruvate  (cytosol)
   Genes: pheA

20. Quinate dehydrogenase (QUINDH), EC 1.1.1.282
   Nicotinamide adenine dinucleotide + Quinate <-> 3-Dehydroquinate + 2 H+ + Nicotinamide adenine dinucleotide - reduced  (cytosol)
   Genes: WP_048637713.1

21. Indole 3 pyruvate decarboxylase (INDPYRD), EC 4.1.1.74
   H+ + Indolepyruvate <-> CO2 + Indole 3 acetaldehyde  (cytosol)
   Genes: WP_048637620.1